Organism: Mycetohabitans endofungorum. Proteins placed by automatic annotation (unreviewed entries).

Member: preQ1 synthase (EC 1.7.1.13). Genes: queF (B0O95_103283, A0A2P5KD08)
  7-aminomethyl-7-carbaguanine + 2 NADP(+) = 7-cyano-7-carbaguanine + 2 NADPH + 3 H(+) [RHEA:13409]
Member: tRNA-guanosine(34) preQ1 transglycosylase (EC 2.4.2.29). Genes: tgt (B0O95_108102, A0A2P5K9P1)
  7-aminomethyl-7-carbaguanine + guanosine(34) in tRNA = 7-aminomethyl-7-carbaguanosine(34) in tRNA + guanine [RHEA:24104]
Member: S-adenosylmethionine:tRNA ribosyltransferase-isomerase (EC 2.4.99.17). Genes: queA (B0O95_108103, A0A2P5K9R6)
  7-aminomethyl-7-carbaguanosine(34) in tRNA + S-adenosyl-L-methionine = epoxyqueuosine(34) in tRNA + adenine + L-methionine + 2 H(+) [RHEA:32155]
Member: epoxyqueuosine reductase (EC 1.17.99.6). Genes: queG (B0O95_108142, A0A2P5K9T2)
  epoxyqueuosine(34) in tRNA + AH2 = queuosine(34) in tRNA + A + H2O [RHEA:32159]

Pathway: tRNA-queuosine biosynthesis (trna modification) in Mycetohabitans endofungorum.
